Organism: Arabidopsis lyrata
Source: AlyrataCyc enzyme list, placed on PMN pathways by enzyme name (computationally predicted pathway/genome database)

Reactions in order:
1. 3 (E)-4-coumaroyl-CoA + spermidine => 3 H+ + tricoumaroyl spermidine + 3 coenzyme A (EC 2.3.1.M34)
   enzyme: spermidine:4-coumaroyl-CoA N-acyltransferase, encoded by AL3G52850
2. tricoumaroyl spermidine + 3 reduced two electron carrier + 3 dioxygen => tricaffeoyl spermidine + 3 oxidized electron carrier + 3 H2O (EC 1.14.99)
   enzyme: tricoumaroyl spermidine hydroxylase, encoded by AL2G34440, AL2G34420
3. 3 (E)-caffeoyl-CoA + spermidine => 3 H+ + 3 coenzyme A + tricaffeoyl spermidine (EC 2.3.1.M34)
   enzyme: spermidine:caffeoyl-CoA N-acyltransferase, encoded by AL3G52850
4. 3 S-adenosyl-L-methionine + tricaffeoyl spermidine => 3 H+ + triferuloyl spermidine + 3 S-adenosyl-L-homocysteine (EC 2.1.1)
   no enzyme is linked to this step in the database
   follows step 2
5. 3 feruloyl-CoA + spermidine => 3 H+ + 3 coenzyme A + triferuloyl spermidine (EC 2.3.1.M34)
   enzyme: spermidine:feruloyl-CoA N-acyltransferase, encoded by AL3G52850
6. triferuloyl spermidine + 3 dioxygen + 3 reduced two electron carrier => trihydroxyferuloyl spermidine + 3 H2O + 3 oxidized electron carrier (EC 1.14.99)
   enzyme: triferuloyl spermidine hydroxylase, encoded by AL2G34420
   follows step 4
7. S-adenosyl-L-methionine + trihydroxyferuloyl spermidine => H+ + dihydroxyferuloyl-sinapoyl spermidine + S-adenosyl-L-homocysteine (EC 2.1.1)
   no enzyme is linked to this step in the database

Genes (3): AL3G52850, AL2G34440, AL2G34420

Pathway name: spermidine hydroxycinnamic acid conjugates biosynthesis

Identifier: PWY-6442
Synonyms: spermidine phenylpropanoid conjugates biosynthesis; polyamine conjugates biosynthesis
Pathway class: Nitrogen-Containing Secondary Compound Biosynthesis
Evidence in the reference record: experimental
References: PMID 19077165, 19762055

Summary (from the reference record of this pathway):
Polyamine hydroxycinnamic acid conjugates (polyamine phenylpropanoid conjugates) belong to the larger group of hydroxycinnamic acid amides. Polyamine conjugates have been identified in flowers of many plant species. Their exact role has not been proved. They may offer pollen grains protection against environmental stresses such as UV irradiation as well as pathogen attack. The accumulation of polyamine conjugates in pollen has also been associated with fertility. Dihydroxyferuloyl-sinapoyl spermidine is the predominant polyamine conjugate found in Arabidopsis flowers buds [PMID 19077165]. The biosynthetic pathway leading to this spermidine conjugate has only been proposed recently. Biochemical and genetic data demonstrated the involvement of a spermidine hydroxycinnamoyl transferase (SHT), an O-methyltransferase (TSM1), and a cytochrome P450 monooxygenase (CYP98A8). Similar gene expression profiles were found for SHT, TSM1 and CYP98A8.
